# Pyruvate metabolism - Alistipes onderdonkii subsp. vulgaris
KEGG pathway aok00620
Organism: Alistipes onderdonkii subsp. vulgaris (Prokaryotes > Bacteria > Bacteroidota > Alistipes)
Derived from the reference map by orthology, which does not show that the pathway is active here.
Class: Metabolism > Carbohydrate metabolism

Pyruvate oxidation, pyruvate => acetyl-CoA (module M00307, complete in this genome)
1) Pyruvate + Thiamin diphosphate => 2-(alpha-Hydroxyethyl)thiamine diphosphate. Reaction R00014. No gene is listed for this step.
2) 2-(alpha-Hydroxyethyl)thiamine diphosphate + Enzyme N6-(lipoyl)lysine => [Dihydrolipoyllysine-residue acetyltransferase] S-acetyldihydrolipoyllysine + Thiamin diphosphate. Reaction R03270. No gene is listed for this step.
3) [Dihydrolipoyllysine-residue acetyltransferase] S-acetyldihydrolipoyllysine <=> Acetyl-CoA + Enzyme N6-(dihydrolipoyl)lysine. Reaction R02569. No gene is listed for this step.
* Alternative to steps 1-3: Pyruvate => Acetyl-CoA. Pyruvate + CoA + NAD+ <=> Acetyl-CoA + CO2 + NADH + H+ (R00209, EC 1.2.1.104). Catalysed by dihydrolipoyl dehydrogenase: lpdA2 (A3BBH6_29070). Alternatively: 2 Reduced ferredoxin + Acetyl-CoA + CO2 + 2 H+ <=> 2 Oxidized ferredoxin + Pyruvate + CoA (R01196, EC 1.2.7.1, 1.2.7.11). Catalysed by 2-oxoglutarate/2-oxoacid ferredoxin oxidoreductase subunit alpha: A3BBH6_23570, A3BBH6_28910; 2-oxoglutarate/2-oxoacid ferredoxin oxidoreductase subunit beta: A3BBH6_23560, A3BBH6_28900; pyruvate-ferredoxin/flavodoxin oxidoreductase: A3BBH6_22210. Alternatively: Pyruvate + CoA + Oxidized flavodoxin <=> Acetyl-CoA + CO2 + Reduced flavodoxin (R10866, EC 1.2.8.1). Catalysed by pyruvate-ferredoxin/flavodoxin oxidoreductase: A3BBH6_22210.
4) Enzyme N6-(dihydrolipoyl)lysine <=> Enzyme N6-(lipoyl)lysine. Enzyme N6-(dihydrolipoyl)lysine + NAD+ <=> Enzyme N6-(lipoyl)lysine + NADH + H+ (R07618, EC 1.8.1.4). Catalysed by dihydrolipoyl dehydrogenase: lpdA2.

CAM (Crassulacean acid metabolism), light (module M00169, complete in this genome)
1) (S)-Malate <=> Pyruvate + CO2. (S)-Malate + NADP+ <=> Pyruvate + CO2 + NADPH + H+ (R00216, EC 1.1.1.40). Catalysed by malate dehydrogenase (oxaloacetate-decarboxylating)(NADP+): A3BBH6_02530.
2) Pyruvate <=> Phosphoenolpyruvate. ATP + Pyruvate + Orthophosphate <=> AMP + Phosphoenolpyruvate + Diphosphate (R00206, EC 2.7.9.1). Catalysed by pyruvate, orthophosphate dikinase: A3BBH6_21920.

Further reactions
* Acetyl phosphate <=> Acetate. ATP + Acetate <=> ADP + Acetyl phosphate (R00315, EC 2.7.2.1). Catalysed by acetate kinase: A3BBH6_22660.
* Oxaloacetate <=> (S)-Malate. (S)-Malate + NAD+ <=> Oxaloacetate + NADH + H+ (R00342, EC 1.1.1.37). Catalysed by malate dehydrogenase: A3BBH6_16240, mdh (A3BBH6_18190).
* Phosphoenolpyruvate => Pyruvate. ATP + Pyruvate <=> ADP + Phosphoenolpyruvate (R00200, EC 2.7.1.40). Catalysed by pyruvate kinase: A3BBH6_22610.
* Acetyl-CoA + Formate <=> Pyruvate. Acetyl-CoA + Formate <=> CoA + Pyruvate (R00212, EC 2.3.1.54). Catalysed by formate C-acetyltransferase: A3BBH6_16000.
* Acetate <=> Acetyl adenylate. ATP + Acetate <=> Diphosphate + Acetyl adenylate (R00316, EC 6.2.1.1). Catalysed by acetyl-CoA synthetase: A3BBH6_06980.
* Acetyl adenylate <=> Acetyl-CoA. Acetyl adenylate + CoA <=> AMP + Acetyl-CoA (R00236, EC 6.2.1.1). Catalysed by acetyl-CoA synthetase: A3BBH6_06980.
* Pyruvate => Oxaloacetate. ATP + Pyruvate + HCO3- <=> ADP + Orthophosphate + Oxaloacetate (R00344, EC 6.4.1.1). Catalysed by pyruvate carboxylase subunit B: oadA (A3BBH6_26290).
* Acetyl-CoA => alpha-Isopropylmalate. alpha-Isopropylmalate + CoA <=> Acetyl-CoA + 3-Methyl-2-oxobutanoic acid + H2O (R01213, EC 2.3.3.13). Catalysed by 2-isopropylmalate synthase: leuA (A3BBH6_07900).
* (R)-Lactate <=> Pyruvate. (R)-Lactate + NAD+ <=> Pyruvate + NADH + H+ (R00704, EC 1.1.1.28). Catalysed by D-lactate dehydrogenase: A3BBH6_28530.
* Oxaloacetate <=> Phosphoenolpyruvate. ATP + Oxaloacetate <=> ADP + Phosphoenolpyruvate + CO2 (R00341, EC 4.1.1.49). Catalysed by phosphoenolpyruvate carboxykinase (ATP): pckA (A3BBH6_15280).
* Phosphoenolpyruvate => Pyruvate. Nucleoside triphosphate + Pyruvate <=> NDP + Phosphoenolpyruvate (R02320, EC 2.7.1.40). Catalysed by pyruvate kinase: A3BBH6_22610.
* Oxaloacetate => Pyruvate. Oxaloacetate + 2 Sodium cation <=> Pyruvate + CO2 + 2 Sodium cation (R12212, EC 7.2.4.2). Catalysed by carboxybiotin decarboxylase: A3BBH6_25270.
* (S)-Malate <=> Fumarate. (S)-Malate <=> Fumarate + H2O (R01082, EC 4.2.1.2). Catalysed by fumarate hydratase, class I: fumB (A3BBH6_16200).
* Ethanol <=> Acetaldehyde. Ethanol + NAD+ <=> Acetaldehyde + NADH + H+ (R00754, EC 1.1.1.1). Catalysed by alcohol dehydrogenase: A3BBH6_04650.
* (R)-S-Lactoylglutathione => (R)-Lactate. (R)-S-Lactoylglutathione + H2O <=> Glutathione + (R)-Lactate (R01736, EC 3.1.2.6). Catalysed by hydroxyacylglutathione hydrolase: A3BBH6_10390.
* (R)-S-Lactoylglutathione <=> Methylglyoxal. (R)-S-Lactoylglutathione <=> Glutathione + Methylglyoxal (R02530, EC 4.4.1.5). Catalysed by lactoylglutathione lyase: A3BBH6_07510.

Compounds on the reference map, across all species
Pyruvate; Acetyl-CoA; Acetate; Oxaloacetate; Succinate; Formate; Thiamin diphosphate; Phosphoenolpyruvate; Malonyl-CoA; Acetaldehyde; Fumarate; (S)-Malate; (S)-Lactate; Acetyl phosphate; (R)-Lactate; Acetoacetyl-CoA; (S)-Lactaldehyde; Ethanol; Methylglyoxal; (R)-Lactaldehyde; (R)-2-Hydroxybutane-1,2,4-tricarboxylate; (R)-2-Ethylmalate; alpha-Isopropylmalate; Acetylenedicarboxylate; (R)-S-Lactoylglutathione; 2-Hydroxyethylenedicarboxylate; 2-(alpha-Hydroxyethyl)thiamine diphosphate; Acetyl adenylate; 2-Propylmalate; Enzyme N6-(lipoyl)lysine; Enzyme N6-(dihydrolipoyl)lysine; [Dihydrolipoyllysine-residue acetyltransferase] S-acetyldihydrolipoyllysine

Modules complete in this genome
* Pyruvate oxidation, pyruvate => acetyl-CoA (M00307)
* CAM (Crassulacean acid metabolism), light (M00169)

Related pathways
* Glycolysis / Gluconeogenesis; Citrate cycle (TCA cycle); Fatty acid biosynthesis; Alanine, aspartate and glutamate metabolism; Glycine, serine and threonine metabolism; Valine, leucine and isoleucine biosynthesis; Lysine biosynthesis; Glyoxylate and dicarboxylate metabolism; Propanoate metabolism; Butanoate metabolism; Nicotinate and nicotinamide metabolism
